# RNA biosynthesis > organelle machinery > RNA polymerase activities > plastid-encoded RNA polymerase (PEP) complex > essential co-factor components > component PAP8/TAC6

Organism: Panicum hallii
Source: MapMan bin assignment (PLAZA 5.0)

Genes assigned to this bin (2):
- Pahal.3G005300
- Pahal.8G006100

Identifier: 15.6.1.2.2.8
Parent bin: RNA biosynthesis > organelle machinery > RNA polymerase activities > plastid-encoded RNA polymerase (PEP) complex > essential co-factor components
